FMN biosynthesis in Catenovulum agarivorans DS-2

Class: Cofactor biosynthesis. Proteins placed by automatic annotation (unreviewed entries).

Sub-pathway: FMN from riboflavin (ATP route)
Step 1 of 1: riboflavin kinase (EC 2.7.1.26); FAD synthase (EC 2.7.7.2). Genes: DS2_14549 (W7QJ83)
  riboflavin + ATP = FMN + ADP + H(+) [RHEA:14357]
  FMN + ATP + H(+) = FAD + diphosphate [RHEA:17237]
